# Methane metabolism - Chryseobacterium balustinum
KEGG pathway cbp00680
Organism: Chryseobacterium balustinum (Prokaryotes > Bacteria > Bacteroidota > Chryseobacterium)
Genes are placed on KEGG's reference pathway by orthology. The organism may not use every step.
Only part of this genome's gene assignments is listed here.
Class: Metabolism > Energy metabolism

[Serine biosynthesis, glycerate-3P => serine (module M00020, partly present)]
1. 3-Phospho-D-glycerate => 3-Phosphonooxypyruvate. 3-Phospho-D-glycerate + NAD+ <=> 3-Phosphonooxypyruvate + NADH + H+ (R01513, EC 1.1.1.95). Catalysed by D-3-phosphoglycerate dehydrogenase / 2-oxoglutarate reductase: EB354_05890, EB354_08550, EB354_21240.
2. 3-Phosphonooxypyruvate => O-Phospho-L-serine. O-Phospho-L-serine + 2-Oxoglutarate <=> 3-Phosphonooxypyruvate + L-Glutamate (R04173, EC 2.6.1.52). Catalysed by phosphoserine aminotransferase: serC (EB354_08545).
3. O-Phospho-L-serine => L-Serine. Reaction R00582.

[Formaldehyde assimilation, xylulose monophosphate pathway (module M00344, partly present)]
1. Formaldehyde => Glycerone. Reaction R01440.
2. Glycerone => Glycerone phosphate. Reaction R01011.
3. Glycerone phosphate <=> D-Fructose 1,6-bisphosphate. D-Fructose 1,6-bisphosphate <=> Glycerone phosphate + D-Glyceraldehyde 3-phosphate (R01068, EC 4.1.2.13). Catalysed by fructose-bisphosphate aldolase, class II: EB354_19765.
4. D-Fructose 1,6-bisphosphate => D-Fructose 6-phosphate. D-Fructose 1,6-bisphosphate + H2O <=> D-Fructose 6-phosphate + Orthophosphate (R00762, EC 3.1.3.11). Catalysed by fructose-1,6-bisphosphatase I: EB354_15070.

[Further reactions]
* Glycine => L-Serine. 5,10-Methylenetetrahydrofolate + Glycine + H2O <=> Tetrahydrofolate + L-Serine (R00945, EC 2.1.2.1). Catalysed by glycine hydroxymethyltransferase: EB354_02580.
* 2-Phospho-D-glycerate <=> Phosphoenolpyruvate. 2-Phospho-D-glycerate <=> Phosphoenolpyruvate + H2O (R00658, EC 4.2.1.11). Catalysed by enolase 1/2/3: EB354_17885.
* Phosphoenolpyruvate => Oxaloacetate. Orthophosphate + Oxaloacetate <=> H2O + Phosphoenolpyruvate + CO2 (R00345, EC 4.1.1.31). Catalysed by phosphoenolpyruvate carboxylase: EB354_09970.
* Oxaloacetate => (S)-Malate. (S)-Malate + NAD+ <=> Oxaloacetate + NADH + H+ (R00342, EC 1.1.1.37). Catalysed by malate dehydrogenase: EB354_04175.
* Coenzyme M 7-mercaptoheptanoylthreonine-phosphate heterodisulfide => Coenzyme B + Coenzyme M. Coenzyme M 7-mercaptoheptanoylthreonine-phosphate heterodisulfide + Dihydromethanophenazine <=> Coenzyme B + Coenzyme M + Methanophenazine (R04540, EC 1.8.98.1). Catalysed by heterodisulfide reductase subunit D: EB354_21035.
* Acetate <=> Acetyl-CoA. ATP + Acetate + CoA <=> AMP + Diphosphate + Acetyl-CoA (R00235, EC 6.2.1.1). Catalysed by acetyl-CoA synthetase: acs (EB354_09770).
* (2R)-3-Sulfolactate => 3-Sulfopyruvate. (2R)-3-Sulfolactate + NAD+ <=> 3-Sulfopyruvate + NADH + H+ (R07136, EC 1.1.1.37). Catalysed by malate dehydrogenase: EB354_04175.
* D-Fructose 6-phosphate => D-Fructose 1,6-bisphosphate. ATP + D-Fructose 6-phosphate <=> ADP + D-Fructose 1,6-bisphosphate (R00756, EC 2.7.1.11). Catalysed by 6-phosphofructokinase 1: pfkA (EB354_16220).
* L-Serine => 5,10-Methylenetetrahydromethanopterin. L-Serine + 5,6,7,8-Tetrahydromethanopterin <=> 5,10-Methylenetetrahydromethanopterin + Glycine + H2O (R09099, EC 2.1.2.1). Catalysed by glycine hydroxymethyltransferase: EB354_02580.
* 2-Phospho-D-glycerate <=> 3-Phospho-D-glycerate (R01518, EC 5.4.2.12). Catalysed by 2,3-bisphosphoglycerate-independent phosphoglycerate mutase: EB354_08355.
